Peptidyl-diphthamide biosynthesis in Calidris pygmaea

Class: Protein modification. Proteins placed by automatic annotation (unreviewed entries).

Member: diphthine--ammonia ligase (EC 6.3.1.14). Genes: ENSCPGG00000013429.1 (A0A8C3PQ46)
  diphthine-[translation elongation factor 2] + NH4(+) + ATP = diphthamide-[translation elongation factor 2] + AMP + diphosphate + H(+) [RHEA:19753]
Member: 2-(3-amino-3-carboxypropyl)histidine synthase (EC 2.5.1.108). Genes: ENSCPGG00000007788.1 (A0A8C3JP76)
  L-histidyl-[translation elongation factor 2] + S-adenosyl-L-methionine = 2-[(3S)-amino-3-carboxypropyl]-L-histidyl-[translation elongation factor 2] + S-methyl-5'-thioadenosine + H(+) [RHEA:36783]
Member: diphthine methyl ester synthase (EC 2.1.1.314). Genes: ENSCPGG00000002490.1 (A0A8C3J7G0)
  2-[(3S)-amino-3-carboxypropyl]-L-histidyl-[translation elongation factor 2] + 4 S-adenosyl-L-methionine = diphthine methyl ester-[translation elongation factor 2] + 4 S-adenosyl-L-homocysteine + 3 H(+) [RHEA:42652]
Other members. Genes: ENSCPGG00000011920.1 (A0A8C3K819)
